Lipoprotein biosynthesis (diacylglyceryl transfer) in Mycolicibacterium aromaticivorans JS19b1 = JCM 16368

Class: Protein modification. Proteins placed by automatic annotation (unreviewed entries).

Member: phosphatidylglycerol--prolipoprotein diacylglyceryl transferase (EC 2.5.1.145). Genes: lgt (Y900_000260, A0A064C9V0)
  L-cysteinyl-[prolipoprotein] + a 1,2-diacyl-sn-glycero-3-phospho-(1'-sn-glycerol) = an S-1,2-diacyl-sn-glyceryl-L-cysteinyl-[prolipoprotein] + sn-glycerol 1-phosphate + H(+) [RHEA:56712]
